AGORA2 Oceanobacillus massiliensis str N diop: Glycerophospholipid metabolism (part 2 of 2)
Organism: Oceanobacillus massiliensis str N diop
158 reactions and 22 genes.
Reactions are grouped by the subsystem they have in other AGORA2 strains.

80. isotetradecanoyl-phosphatidate cytidylyltransferase (DASYNI14), EC 2.7.7.41
   CTP + H+ + 1,2-diisotetradecanoyl-sn-glycerol 3-phosphate (12-methyl-tridecanoyl, iso-C14) -> CDP-1,2-diisotetradecanoylglycerol (12-methyl-tridecanoyl, iso-C14) + Diphosphate  (cytoplasm)
   Genes: OMHG_RS06165

81. isotetradecanoyl-CDPdiacylglycerolsn-glycerol-3-phosphate 3-phosphatidyltransferase (PGSAI14), EC 2.7.8.5
   CDP-1,2-diisotetradecanoylglycerol (12-methyl-tridecanoyl, iso-C14) + Glycerol 3-phosphate -> CMP + H+ + Phosphatidylglycerophosphate (12-methyltridecanoyl, iso-C14)  (cytoplasm)
   Genes: OMHG_RS05980

82. isopentadecanoyl-glycerol-3-phosphate O-acyltransferase (G3PATI15), EC 2.3.1.15
   Glycerol 3-phosphate + H+ + fa3coa,Iso-C15:0 CoA Isopentadecanoyl-CoA -> 1-isopentadecanoyl-sn-glycerol 3-phosphate (13-methyl-tetradecanoyl, iso-C15) + CoA  (cytoplasm)
   Genes: OMHG_RS05735 and OMHG_RS06510

83. isopentadecanoyl-1-acylglycerol-3-phosphate O-acyltransferase (ACOAAGPATI15), EC 2.3.1.51
   1-isopentadecanoyl-sn-glycerol 3-phosphate (13-methyl-tetradecanoyl, iso-C15) + fa3coa,Iso-C15:0 CoA Isopentadecanoyl-CoA -> CoA + H+ + 1,2-diisopentadecanoyl-sn-glycerol 3-phosphate (13-methyl-tetradecanoyl, iso-C15)  (cytoplasm)
   Genes: OMHG_RS10330

84. isopentadecanoyl-phosphatidate cytidylyltransferase (DASYNI15), EC 2.7.7.41
   CTP + H+ + 1,2-diisopentadecanoyl-sn-glycerol 3-phosphate (13-methyl-tetradecanoyl, iso-C15) -> CDP-1,2-diisopentadecanoylglycerol (13-methyl-tetradecanoyl, iso-C15) + Diphosphate  (cytoplasm)
   Genes: OMHG_RS06165

85. isopentadecanoyl-CDPdiacylglycerolsn-glycerol-3-phosphate 3-phosphatidyltransferase (PGSAI15), EC 2.7.8.5
   CDP-1,2-diisopentadecanoylglycerol (13-methyl-tetradecanoyl, iso-C15) + Glycerol 3-phosphate -> CMP + H+ + Phosphatidylglycerophosphate (13-methyltetradecanoyl, iso-C15)  (cytoplasm)
   Genes: OMHG_RS05980

86. isohexadecanoyl-glycerol-3-phosphate O-acyltransferase (G3PATI16), EC 2.3.1.15
   Glycerol 3-phosphate + H+ + fa6coa,Iso-C16:0 CoA Isohexadecanoyl-CoA -> 1-isohexadecanoyl-sn-glycerol 3-phosphate (14-methyl-pentadecanoyl, iso-C16) + CoA  (cytoplasm)
   Genes: OMHG_RS05735 and OMHG_RS06510

87. isohexadecanoyl-1-acylglycerol-3-phosphate O-acyltransferase (ACOAAGPATI16), EC 2.3.1.51
   1-isohexadecanoyl-sn-glycerol 3-phosphate (14-methyl-pentadecanoyl, iso-C16) + fa6coa,Iso-C16:0 CoA Isohexadecanoyl-CoA -> CoA + H+ + 1,2-diisohexadecanoyl-sn-glycerol 3-phosphate (14-methyl-pentadecanoyl, iso-C16)  (cytoplasm)
   Genes: OMHG_RS10330

88. isohexadecanoyl-phosphatidate cytidylyltransferase (DASYNI16), EC 2.7.7.41
   CTP + H+ + 1,2-diisohexadecanoyl-sn-glycerol 3-phosphate (14-methyl-pentadecanoyl, iso-C16) -> CDP-1,2-diisohexadecanoylglycerol (14-methyl-pentadecanoyl, iso-C16) + Diphosphate  (cytoplasm)
   Genes: OMHG_RS06165

89. isohexadecanoyl-CDPdiacylglycerolsn-glycerol-3-phosphate 3-phosphatidyltransferase (PGSAI16), EC 2.7.8.5
   CDP-1,2-diisohexadecanoylglycerol (14-methyl-pentadecanoyl, iso-C16) + Glycerol 3-phosphate -> CMP + H+ + Phosphatidylglycerophosphate (14-methylpentadecanoyl, iso-C16)  (cytoplasm)
   Genes: OMHG_RS05980

90. isoheptadecanoyl-glycerol-3-phosphate O-acyltransferase (G3PATI17), EC 2.3.1.15
   Glycerol 3-phosphate + fa11coa, Iso-C17:0 CoA Isoheptadecanoyl-CoA -> 1-isoheptadecanoyl-sn-glycerol 3-phosphate (15-methyl-hexadecanoyl, iso-C17) + CoA  (cytoplasm)
   Genes: OMHG_RS05735 and OMHG_RS06510

91. isoheptadecanoyl-1-acylglycerol-3-phosphate O-acyltransferase (ACOAAGPATI17), EC 2.3.1.51
   1-isoheptadecanoyl-sn-glycerol 3-phosphate (15-methyl-hexadecanoyl, iso-C17) + fa11coa, Iso-C17:0 CoA Isoheptadecanoyl-CoA -> CoA + 1,2-diisoheptadecanoyl-sn-glycerol 3-phosphate (15-methyl-hexadecanoyl, iso-C17)  (cytoplasm)
   Genes: OMHG_RS10330

92. isoheptadecanoyl-phosphatidate cytidylyltransferase (DASYNI17), EC 2.7.7.41
   CTP + H+ + 1,2-diisoheptadecanoyl-sn-glycerol 3-phosphate (15-methyl-hexadecanoyl, iso-C17) -> CDP-1,2-diisoheptadecanoylglycerol (15-methyl-hexadecanoyl, iso-C17) + Diphosphate  (cytoplasm)
   Genes: OMHG_RS06165

93. isoheptadecanoyl-CDPdiacylglycerolsn-glycerol-3-phosphate 3-phosphatidyltransferase (PGSAI17), EC 2.7.8.5
   CDP-1,2-diisoheptadecanoylglycerol (15-methyl-hexadecanoyl, iso-C17) + Glycerol 3-phosphate -> CMP + H+ + Phosphatidylglycerophosphate (15-methyl-hexadecanoyl, iso-C17)  (cytoplasm)
   Genes: OMHG_RS05980

94. isoheptadecanoyl-Phosphatidylglycerophosphate phosphohydrolase (PGPPI17), EC 3.1.3.27
   H2O + Phosphatidylglycerophosphate (15-methyl-hexadecanoyl, iso-C17) -> Phosphatidylglycerol (15-methyl-hexadecanoyl, iso-C17) + phosphate  (cytoplasm)

95. isoheptadecanoyl-CDPdiacylglycerol-serine O-phosphatidyltransferase (PSSAI17), EC 2.7.8.8
   CDP-1,2-diisoheptadecanoylglycerol (15-methyl-hexadecanoyl, iso-C17) + L-serine -> CMP + H+ + Phosphatidylserine (15-methyl-hexadecanoyl, iso-C17)  (cytoplasm)

96. isoheptadecanoyl-phosphatidylserine decarboxylase (PSDI17), EC 4.1.1.65
   H+ + Phosphatidylserine (15-methyl-hexadecanoyl, iso-C17) -> CO2 + Phosphatidylethanolamine (15-methyl-hexadecanoyl, iso-C17)  (cytoplasm)

97. isoheptadecanoyl-phosphatidic acid phosphatase (PAI17P), EC 3.1.3.4
   H2O + 1,2-diisoheptadecanoyl-sn-glycerol 3-phosphate (15-methyl-hexadecanoyl, iso-C17) -> 1,2-Diisoheptadecanoyl-sn-glycerol + phosphate  (cytoplasm)

98. isoheptadecanoyl-Diacylglycerol kinase (IHDGK), EC 2.7.1.107
   1,2-Diisoheptadecanoyl-sn-glycerol + ATP -> ADP + H+ + 1,2-diisoheptadecanoyl-sn-glycerol 3-phosphate (15-methyl-hexadecanoyl, iso-C17)  (cytoplasm)
   Genes: OMHG_RS11165

99. glycerol-3-phosphate cytidylyltransferase (G3PCT), EC 2.7.7.39
   CTP + Glycerol 3-phosphate + H+ -> CDPglycerol + Diphosphate  (cytoplasm)
   Genes: OMHG_RS17715

100. Glycerol-3-Phosphate Dehydrogenase (NAD) (G3PD1), EC 1.1.1.94
   Glycerol 3-phosphate + NAD+ <-> Dihydroxyacetone phosphate + H+ + NADH  (cytoplasm)
   Genes: OMHG_RS10305

101. Alkaline Phosphatase (ALKP), EC 3.1.3.1
   Dihydroxyacetone phosphate + H2O -> glycerone + phosphate  (cytoplasm)
   Genes: OMHG_RS15925 or OMHG_RS00800

102. glycerol-3-phosphate dehydrogenase (NADP) (G3PD2), EC 1.1.1.94
   Glycerol 3-phosphate + NADP+ -> Dihydroxyacetone phosphate + H+ + NADPH  (cytoplasm)
   Genes: OMHG_RS10305

103. glycerol-3-phosphate dehydrogenase (ubiquinone-8) (G3PD5), EC 1.1.99.5
   Glycerol 3-phosphate + Ubiquinone-8 -> Dihydroxyacetone phosphate + Ubiquinol-8  (cytoplasm)
   Genes: OMHG_RS01130

104. glycerol-3-phosphate dehydrogenase (menaquinone-8) (G3PD6), EC 1.1.99.5
   Glycerol 3-phosphate + Menaquinone 8 -> Dihydroxyacetone phosphate + Menaquinol 8  (cytoplasm)
   Genes: OMHG_RS01130

105. glycerol-3-phosphate dehydrogenase (demethylmenaquinone-8) (G3PD7), EC 1.1.99.5
   2-Demethylmenaquinone 8 + Glycerol 3-phosphate -> 2-Demethylmenaquinol 8 + Dihydroxyacetone phosphate  (cytoplasm)
   Genes: OMHG_RS01130

106. glycerol 3 phosphate dehydrogenase FAD irreversible (G3PD8i)
   FAD + Glycerol 3-phosphate -> Dihydroxyacetone phosphate + FADH2  (cytoplasm)
   Genes: OMHG_RS01130

107. Phosphatidylserine syntase (n-C18:0) (PSSA180), EC 2.7.8.8
   CDP-1,2-dioctadecanoylglycerol + L-serine -> CMP + H+ + phosphatidylserine (dioctadecanoyl, n-C18:0)  (cytoplasm)

108. Phosphatidylserine decarboxylase (n-C18:0) (PSD180), EC 4.1.1.65
   H+ + phosphatidylserine (dioctadecanoyl, n-C18:0) -> CO2 + phosphatidylethanolamine (dioctadecanoyl, n-C18:0)  (cytoplasm)

109. apolipoprotein N acyl transferase (APAT), EC 2.3.1.-
   Acetyl-CoA + H2O + 2,3,4,5-Tetrahydrodipicolinate <-> N Acetyl L 2 amino 6 oxopimelate + CoA  (cytoplasm)
   Genes: OMHG_RS07105

110. diacylglycerol kinase (n-C12:0) (DAGK120), EC 2.7.1.107
   1,2-Diacyl-sn-glycerol (didodecanoyl, n-C12:0) + ATP -> ADP + H+ + 1,2-didodecanoyl-sn-glycerol 3-phosphate  (cytoplasm)
   Genes: OMHG_RS11165

111. diacylglycerol kinase (n-C14:0) (DAGK140), EC 2.7.1.107
   1,2-Diacyl-sn-glycerol (ditetradecanoyl, n-C14:0) + ATP -> ADP + H+ + 1,2-ditetradecanoyl-sn-glycerol 3-phosphate  (cytoplasm)
   Genes: OMHG_RS11165

112. diacylglycerol kinase (n-C14:1) (DAGK141), EC 2.7.1.107
   1,2-Diacyl-sn-glycerol (ditetradec-7-enoyl, n-C14:1) + ATP -> ADP + H+ + 1,2-ditetradec-7-enoyl-sn-glycerol 3-phosphate  (cytoplasm)
   Genes: OMHG_RS11165

113. diacylglycerol kinase (n-C16:0) (DAGK160), EC 2.7.1.107
   1,2-Diacyl-sn-glycerol (dihexadecanoyl, n-C16:0) + ATP -> ADP + H+ + 1,2-dihexadecanoyl-sn-glycerol 3-phosphate  (cytoplasm)
   Genes: OMHG_RS11165

114. diacylglycerol kinase (n-C16:1) (DAGK161), EC 2.7.1.107
   1,2-Diacyl-sn-glycerol (dihexadec-9-enoyl, n-C16:1) + ATP -> ADP + H+ + 1,2-dihexadec-9-enoyl-sn-glycerol 3-phosphate  (cytoplasm)
   Genes: OMHG_RS11165

115. diacylglycerol kinase (n-C18:0) (DAGK180), EC 2.7.1.107
   1,2-Diacyl-sn-glycerol (dioctadecanoyl, n-C18:0) + ATP -> ADP + H+ + 1,2-dioctadecanoyl-sn-glycerol 3-phosphate  (cytoplasm)
   Genes: OMHG_RS11165

116. diacylglycerol kinase (n-C18:1) (DAGK181), EC 2.7.1.107
   1,2-Diacyl-sn-glycerol (dioctadec-11-enoyl, n-C18:1) + ATP -> ADP + H+ + 1,2-dioctadec-11-enoyl-sn-glycerol 3-phosphate  (cytoplasm)
   Genes: OMHG_RS11165

117. Glycerophosphodiester Phosphodiesterase (Glycerophosphocholine) (GPDDA1), EC 3.1.4.2, 3.1.4.46
   sn-Glycero-3-phosphocholine + H2O -> Choline + Glycerol 3-phosphate + H+  (cytoplasm)
   Genes: OMHG_RS10615 or OMHG_RS03170 or OMHG_RS03265

118. anteisopentadecanoyl-Diacylglycerol kinase (IAPDGK), EC 2.7.1.107
   1,2-Dianteisopentadecanoyl-sn-glycerol + ATP -> ADP + H+ + 1,2-dianteisopentadecanoyl-sn-glycerol 3-phosphate (12-methyl-tetradecanoyl, anteiso-C15)  (cytoplasm)
   Genes: OMHG_RS11165

119. isohexadecanoyl-Diacylglycerol kinase (IHXDGK), EC 2.7.1.107
   1,2-Diisohexadecanoyl-sn-glycerol + ATP -> ADP + H+ + 1,2-diisohexadecanoyl-sn-glycerol 3-phosphate (14-methyl-pentadecanoyl, iso-C16)  (cytoplasm)
   Genes: OMHG_RS11165

120. isopentadecanoyl-Diacylglycerol kinase (IPDGK), EC 2.7.1.107
   1,2-Diisopentadecanoyl-sn-glycerol + ATP -> ADP + H+ + 1,2-diisopentadecanoyl-sn-glycerol 3-phosphate (13-methyl-tetradecanoyl, iso-C15)  (cytoplasm)
   Genes: OMHG_RS11165

121. isotetradecanoyl-Diacylglycerol kinase (ITDGK), EC 2.7.1.107
   1,2-Diisotetradecanoyl-sn-glycerol + ATP -> ADP + H+ + 1,2-diisotetradecanoyl-sn-glycerol 3-phosphate (12-methyl-tridecanoyl, iso-C14)  (cytoplasm)
   Genes: OMHG_RS11165

122. Lysophospholipase L1 (2-acylglycerophosphoethanolamine, n-C12:0) (LPLIPAL1E120), EC 3.1.1.5
   1-Acyl-sn-glycero-3-phosphoethanolamine (n-C12:0) + H2O -> laurate + sn-Glycero-3-phosphoethanolamine + H+  (cytoplasm)
   Genes: OMHG_RS00970

123. Glycerophosphodiester phosphodiesterase (Glycerophosphoethanolamine) (GPDDA2), EC 3.1.4.46
   sn-Glycero-3-phosphoethanolamine + H2O -> Ethanolamine + Glycerol 3-phosphate + H+  (cytoplasm)
   Genes: OMHG_RS10615 or OMHG_RS03265 or OMHG_RS03170

124. Lysophospholipase L1 (2-acylglycerophosphoethanolamine, n-C14:0) (LPLIPAL1E140), EC 3.1.1.5
   1-Acyl-sn-glycero-3-phosphoethanolamine (n-C14:0) + H2O -> sn-Glycero-3-phosphoethanolamine + H+ + tetradecanoate (n-C14:0)  (cytoplasm)
   Genes: OMHG_RS00970

125. Lysophospholipase L1 (2-acylglycerophosphoethanolamine, n-C14:1) (LPLIPAL1E141), EC 3.1.1.5
   1-Acyl-sn-glycero-3-phosphoethanolamine (n-C14:1) + H2O -> sn-Glycero-3-phosphoethanolamine + H+ + tetradecenoate (n-C14:1)  (cytoplasm)
   Genes: OMHG_RS00970

126. Lysophospholipase L1 (2-acylglycerophosphoethanolamine, n-C16:0) (LPLIPAL1E160), EC 3.1.1.5
   1-Acyl-sn-glycero-3-phosphoethanolamine (n-C16:0) + H2O -> sn-Glycero-3-phosphoethanolamine + H+ + Hexadecanoate (n-C16:0)  (cytoplasm)
   Genes: OMHG_RS00970

127. Lysophospholipase L1 (2-acylglycerophosphoethanolamine, n-C16:1) (LPLIPAL1E161), EC 3.1.1.5
   1-Acyl-sn-glycero-3-phosphoethanolamine (n-C16:1) + H2O -> sn-Glycero-3-phosphoethanolamine + H+ + Hexadecenoate (n-C16:1)  (cytoplasm)
   Genes: OMHG_RS00970

128. Lysophospholipase L1 (2-acylglycerophosphoethanolamine, n-C18:0) (LPLIPAL1E180), EC 3.1.1.5
   1-Acyl-sn-glycero-3-phosphoethanolamine (n-C18:0) + H2O -> sn-Glycero-3-phosphoethanolamine + H+ + octadecanoate (n-C18:0)  (cytoplasm)
   Genes: OMHG_RS00970

129. Lysophospholipase L1 (2-acylglycerophosphoethanolamine, n-C18:1) (LPLIPAL1E181), EC 3.1.1.5
   1-Acyl-sn-glycero-3-phosphoethanolamine (n-C18:1) + H2O -> sn-Glycero-3-phosphoethanolamine + H+ + octadecenoate (n-C18:1)  (cytoplasm)
   Genes: OMHG_RS00970

130. Lysophospholipase L1 (2-acylglycerophosphoglycerol, n-C12:0) (LPLIPAL1G120), EC 3.1.1.5
   1-Acyl-sn-glycero-3-phosphoglycerol (n-C12:0) + H2O -> laurate + Glycerophosphoglycerol + H+  (cytoplasm)
   Genes: OMHG_RS00970

131. Glycerophosphodiester phosphodiesterase (Glycerophosphoglycerol) (GPDDA4), EC 3.1.4.46
   Glycerophosphoglycerol + H2O -> Glycerol 3-phosphate + Glycerol + H+  (cytoplasm)
   Genes: OMHG_RS03170 or OMHG_RS03265 or OMHG_RS10615

132. Lysophospholipase L1 (2-acylglycerophosphoglycerol, n-C14:0) (LPLIPAL1G140), EC 3.1.1.5
   1-Acyl-sn-glycero-3-phosphoglycerol (n-C14:0) + H2O -> Glycerophosphoglycerol + H+ + tetradecanoate (n-C14:0)  (cytoplasm)
   Genes: OMHG_RS00970

133. Lysophospholipase L1 (2-acylglycerophosphoglycerol, n-C14:1) (LPLIPAL1G141), EC 3.1.1.5
   1-Acyl-sn-glycero-3-phosphoglycerol (n-C14:1) + H2O -> Glycerophosphoglycerol + H+ + tetradecenoate (n-C14:1)  (cytoplasm)
   Genes: OMHG_RS00970

134. Lysophospholipase L1 (2-acylglycerophosphoglycerol, n-C16:0) (LPLIPAL1G160), EC 3.1.1.5
   1-Acyl-sn-glycero-3-phosphoglycerol (n-C16:0) + H2O -> Glycerophosphoglycerol + H+ + Hexadecanoate (n-C16:0)  (cytoplasm)
   Genes: OMHG_RS00970

135. Lysophospholipase L1 (2-acylglycerophosphoglycerol, n-C16:1) (LPLIPAL1G161), EC 3.1.1.5
   1-Acyl-sn-glycero-3-phosphoglycerol (n-C16:1) + H2O -> Glycerophosphoglycerol + H+ + Hexadecenoate (n-C16:1)  (cytoplasm)
   Genes: OMHG_RS00970

136. Lysophospholipase L1 (2-acylglycerophosphoglycerol, n-C18:0) (LPLIPAL1G180), EC 3.1.1.5
   1-Acyl-sn-glycero-3-phosphoglycerol (n-C18:0) + H2O -> Glycerophosphoglycerol + H+ + octadecanoate (n-C18:0)  (cytoplasm)
   Genes: OMHG_RS00970

137. Lysophospholipase L1 (2-acylglycerophosphoglycerol, n-C18:1) (LPLIPAL1G181), EC 3.1.1.5
   1-Acyl-sn-glycero-3-phosphoglycerol (n-C18:1) + H2O -> Glycerophosphoglycerol + H+ + octadecenoate (n-C18:1)  (cytoplasm)
   Genes: OMHG_RS00970

138. Lysophospholipase L2 (2-acylglycerophosphotidate, n-C12:0) (LPLIPAL2A120), EC 3.1.1.5
   2-dodecanoyl-sn-glycerol 3-phosphate + H2O -> laurate + Glycerol 3-phosphate + 2 H+  (cytoplasm)
   Genes: OMHG_RS00970

139. Lysophospholipase L2 (2-acylglycerophosphotidate, n-C14:0) (LPLIPAL2A140), EC 3.1.1.5
   2-tetradecanoyl-sn-glycerol 3-phosphate + H2O -> Glycerol 3-phosphate + 2 H+ + tetradecanoate (n-C14:0)  (cytoplasm)
   Genes: OMHG_RS00970

140. Lysophospholipase L2 (2-acylglycerophosphotidate, n-C14:1) (LPLIPAL2A141), EC 3.1.1.5
   2-tetradec-7-enoyl-sn-glycerol 3-phosphate + H2O -> Glycerol 3-phosphate + 2 H+ + tetradecenoate (n-C14:1)  (cytoplasm)
   Genes: OMHG_RS00970

141. Lysophospholipase L2 (2-acylglycerophosphotidate, n-C16:0) (LPLIPAL2A160), EC 3.1.1.5
   2-hexadecanoyl-sn-glycerol 3-phosphate + H2O -> Glycerol 3-phosphate + 2 H+ + Hexadecanoate (n-C16:0)  (cytoplasm)
   Genes: OMHG_RS00970

142. Lysophospholipase L2 (2-acylglycerophosphotidate, n-C16:1) (LPLIPAL2A161), EC 3.1.1.5
   2-hexadec-9-enoyl-sn-glycerol 3-phosphate + H2O -> Glycerol 3-phosphate + 2 H+ + Hexadecenoate (n-C16:1)  (cytoplasm)
   Genes: OMHG_RS00970

143. Lysophospholipase L2 (2-acylglycerophosphotidate, n-C18:0) (LPLIPAL2A180), EC 3.1.1.5
   2-octadecanoyl-sn-glycerol 3-phosphate + H2O -> Glycerol 3-phosphate + 2 H+ + octadecanoate (n-C18:0)  (cytoplasm)
   Genes: OMHG_RS00970

144. Lysophospholipase L2 (2-acylglycerophosphotidate, n-C18:1) (LPLIPAL2A181), EC 3.1.1.5
   2-octadec-11-enoyl-sn-glycerol 3-phosphate + H2O -> Glycerol 3-phosphate + 2 H+ + octadecenoate (n-C18:1)  (cytoplasm)
   Genes: OMHG_RS00970

145. Lysophospholipase L2 (2-acylglycerophosphoethanolamine, n-C12:0) (LPLIPAL2E120), EC 3.1.1.5
   2-Acyl-sn-glycero-3-phosphoethanolamine (n-C12:0) + H2O -> laurate + sn-Glycero-3-phosphoethanolamine + H+  (cytoplasm)
   Genes: OMHG_RS00970

146. Lysophospholipase L2 (2-acylglycerophosphoethanolamine, n-C14:0) (LPLIPAL2E140), EC 3.1.1.5
   2-Acyl-sn-glycero-3-phosphoethanolamine (n-C14:0) + H2O -> sn-Glycero-3-phosphoethanolamine + H+ + tetradecanoate (n-C14:0)  (cytoplasm)
   Genes: OMHG_RS00970

147. Lysophospholipase L2 (2-acylglycerophosphoethanolamine, n-C14:1) (LPLIPAL2E141), EC 3.1.1.5
   2-Acyl-sn-glycero-3-phosphoethanolamine (n-C14:1) + H2O -> sn-Glycero-3-phosphoethanolamine + H+ + tetradecenoate (n-C14:1)  (cytoplasm)
   Genes: OMHG_RS00970

148. Lysophospholipase L2 (2-acylglycerophosphoethanolamine, n-C16:0) (LPLIPAL2E160), EC 3.1.1.5
   2-Acyl-sn-glycero-3-phosphoethanolamine (n-C16:0) + H2O -> sn-Glycero-3-phosphoethanolamine + H+ + Hexadecanoate (n-C16:0)  (cytoplasm)
   Genes: OMHG_RS00970

149. Lysophospholipase L2 (2-acylglycerophosphoethanolamine, n-C16:1) (LPLIPAL2E161), EC 3.1.1.5
   2-Acyl-sn-glycero-3-phosphoethanolamine (n-C16:1) + H2O -> sn-Glycero-3-phosphoethanolamine + H+ + Hexadecenoate (n-C16:1)  (cytoplasm)
   Genes: OMHG_RS00970

150. Lysophospholipase L2 (2-acylglycerophosphoethanolamine, n-C18:0) (LPLIPAL2E180), EC 3.1.1.5
   2-Acyl-sn-glycero-3-phosphoethanolamine (n-C18:0) + H2O -> sn-Glycero-3-phosphoethanolamine + H+ + octadecanoate (n-C18:0)  (cytoplasm)
   Genes: OMHG_RS00970

151. Lysophospholipase L2 (2-acylglycerophosphoethanolamine, n-C18:1) (LPLIPAL2E181), EC 3.1.1.5
   2-Acyl-sn-glycero-3-phosphoethanolamine (n-C18:1) + H2O -> sn-Glycero-3-phosphoethanolamine + H+ + octadecenoate (n-C18:1)  (cytoplasm)
   Genes: OMHG_RS00970

152. Lysophospholipase L2 (2-acylglycerophosphoglycerol, n-C12:0) (LPLIPAL2G120), EC 3.1.1.5
   2-Acyl-sn-glycero-3-phosphoglycerol (n-C12:0) + H2O -> laurate + Glycerophosphoglycerol + H+  (cytoplasm)
   Genes: OMHG_RS00970

153. Lysophospholipase L2 (2-acylglycerophosphoglycerol, n-C14:0) (LPLIPAL2G140), EC 3.1.1.5
   2-Acyl-sn-glycero-3-phosphoglycerol (n-C14:0) + H2O -> Glycerophosphoglycerol + H+ + tetradecanoate (n-C14:0)  (cytoplasm)
   Genes: OMHG_RS00970

154. Lysophospholipase L2 (2-acylglycerophosphoglycerol, n-C14:1) (LPLIPAL2G141), EC 3.1.1.5
   2-Acyl-sn-glycero-3-phosphoglycerol (n-C14:1) + H2O -> Glycerophosphoglycerol + H+ + tetradecenoate (n-C14:1)  (cytoplasm)
   Genes: OMHG_RS00970

155. Lysophospholipase L2 (2-acylglycerophosphoglycerol, n-C16:0) (LPLIPAL2G160), EC 3.1.1.5
   2-Acyl-sn-glycero-3-phosphoglycerol (n-C16:0) + H2O -> Glycerophosphoglycerol + H+ + Hexadecanoate (n-C16:0)  (cytoplasm)
   Genes: OMHG_RS00970

156. Lysophospholipase L2 (2-acylglycerophosphoglycerol, n-C16:1) (LPLIPAL2G161), EC 3.1.1.5
   2-Acyl-sn-glycero-3-phosphoglycerol (n-C16:1) + H2O -> Glycerophosphoglycerol + H+ + Hexadecenoate (n-C16:1)  (cytoplasm)
   Genes: OMHG_RS00970

157. Lysophospholipase L2 (2-acylglycerophosphoglycerol, n-C18:0) (LPLIPAL2G180), EC 3.1.1.5
   2-Acyl-sn-glycero-3-phosphoglycerol (n-C18:0) + H2O -> Glycerophosphoglycerol + H+ + octadecanoate (n-C18:0)  (cytoplasm)
   Genes: OMHG_RS00970

158. Lysophospholipase L2 (2-acylglycerophosphoglycerol, n-C18:1) (LPLIPAL2G181), EC 3.1.1.5
   2-Acyl-sn-glycero-3-phosphoglycerol (n-C18:1) + H2O -> Glycerophosphoglycerol + H+ + octadecenoate (n-C18:1)  (cytoplasm)
   Genes: OMHG_RS00970